# Pantothenate and CoA biosynthesis - Corticium candelabrum
KEGG pathway cclm00770
Organism: Corticium candelabrum (Eukaryotes > Animals > other Metazoa > Poriferans)
Projected from a reference pathway through KEGG orthologs, so not all of it need apply to this organism.
Only part of this genome's gene assignments is listed here.
Class: Metabolism > Metabolism of cofactors and vitamins

## Reactions
- (R)-4'-Phosphopantothenoyl-L-cysteine => Pantetheine 4'-phosphate. (R)-4'-Phosphopantothenoyl-L-cysteine <=> Pantetheine 4'-phosphate + CO2 (R03269, EC 4.1.1.36). Catalysed by phosphopantothenoylcysteine decarboxylase: 134197720.
- Pantetheine 4'-phosphate <=> Dephospho-CoA. ATP + Pantetheine 4'-phosphate <=> Diphosphate + Dephospho-CoA (R03035, EC 2.7.7.3). Catalysed by phosphopantetheine adenylyltransferase / dephospho-CoA kinase: 134192983.
- L-Valine <=> 3-Methyl-2-oxobutanoic acid. L-Valine + 2-Oxoglutarate <=> 3-Methyl-2-oxobutanoic acid + L-Glutamate (R01214, EC 2.6.1.42). Catalysed by branched-chain amino acid aminotransferase: 134188437.
- D-4'-Phosphopantothenate => (R)-4'-Phosphopantothenoyl-L-cysteine. ATP + D-4'-Phosphopantothenate + L-Cysteine <=> AMP + Diphosphate + (R)-4'-Phosphopantothenoyl-L-cysteine (R04230, EC 6.3.2.51). Catalysed by phosphopantothenate---cysteine ligase (ATP): 134193948.
- Dephospho-CoA => CoA. ATP + Dephospho-CoA <=> ADP + CoA (R00130, EC 2.7.1.24). Catalysed by phosphopantetheine adenylyltransferase / dephospho-CoA kinase: 134192983.
- Pantetheine 4'-phosphate <=> Dephospho-CoA. Dephospho-CoA + H2O <=> Pantetheine 4'-phosphate + AMP (R03036, EC 3.6.1.9). Catalysed by ectonucleotide pyrophosphatase/phosphodiesterase family member 1/3: 134194978.
- CoA + Apo-[acyl-carrier protein] => Acyl-carrier protein + Adenosine 3',5'-bisphosphate. CoA + Apo-[acyl-carrier protein] <=> Adenosine 3',5'-bisphosphate + Acyl-carrier protein (R01625, EC 2.7.8.-). Catalysed by 4'-phosphopantetheinyl transferase: 134195653.
- 5,6-Dihydrouracil <=> Uracil. 5,6-Dihydrouracil + NADP+ <=> Uracil + NADPH + H+ (R00978, EC 1.3.1.2). Catalysed by dihydropyrimidine dehydrogenase (NADP+): 134185463.
- 3-Ureidopropionate => beta-Alanine. 3-Ureidopropionate + H2O <=> beta-Alanine + CO2 + Ammonia (R00905, EC 3.5.1.6). Catalysed by beta-ureidopropionase: 134183331.
- Pantetheine => Pantothenate. Pantetheine + H2O <=> Pantothenate + Cysteamine (R02973, EC 3.5.1.92). Catalysed by pantetheine hydrolase: 134196239.
